Carnitine metabolism in Martinezella miluonensis

Class: Amine and polyamine metabolism. Proteins placed by automatic annotation (unreviewed entries).

Member: carnitine 3-dehydrogenase (EC 1.1.1.108). Genes: GA0061102_100770 (A0A1C3UZV9)
  carnitine + NAD(+) = 3-dehydrocarnitine + NADH + H(+) [RHEA:19265]
